Organism: Platysteira castanea. Proteins placed by automatic annotation (unreviewed entries).

Member: L-serine-phosphatidylethanolamine phosphatidyltransferase (EC 2.7.8.29). Genes: Ptdss1_0 (DYACAS_R11419, A0A7K5V6H4)
  a 1,2-diacyl-sn-glycero-3-phosphoethanolamine + L-serine = a 1,2-diacyl-sn-glycero-3-phospho-L-serine + ethanolamine [RHEA:27606]
  1-(1Z-octadecenyl)-2-(4Z,7Z,10Z,13Z,16Z,19Z-docosahexaenoyl)-sn-glycero-3-phosphoethanolamine + L-serine = 1-(1Z-octadecenyl)-2-(4Z,7Z,10Z,13Z,16Z,19Z-docosahexaenoyl)-sn-glycero-3-phospho-L-serine + ethanolamine [RHEA:41496]
  1-octadecanoyl-2-(5Z,8Z,11Z,14Z)-eicosatetraenoyl-sn-glycero-3-phosphoethanolamine + L-serine = 1-octadecanoyl-2-(5Z,8Z,11Z,14Z)-eicosatetraenoyl-sn-glycero-3-phosphoserine + ethanolamine [RHEA:41500]
  1-hexadecanoyl-2-(9Z-octadecenoyl)-sn-glycero-3-phosphoethanolamine + L-serine = 1-hexadecanoyl-2-(9Z-octadecenoyl)-sn-glycero-3-phospho-L-serine + ethanolamine [RHEA:41484]
  1-(1Z-octadecenyl)-2-(9Z-octadecenoyl)-sn-glycero-3-phosphoethanolamine + L-serine = 1-(1Z-octadecenyl)-2-(9Z-octadecenoyl)-sn-glycero-3-phospho-L-serine + ethanolamine [RHEA:41600]
  1-octadecanoyl-2-(9Z-octadecenoyl)-sn-glycero-3-phosphoethanolamine + L-serine = 1-octadecanoyl-2-(9Z-octadecenoyl)-sn-glycero-3-phospho-L-serine + ethanolamine [RHEA:40795]
  1-(1Z-octadecenyl)-2-(5Z,8Z,11Z,14Z- eicosatetraenoyl)-sn-glycero-3-phosphoethanolamine + L-serine = 1-(1Z-octadecenyl)-2-(5Z,8Z,11Z,14Z-eicosatetraenoyl)-sn-glycero-3-phospho-L-serine + ethanolamine [RHEA:41604]
  1-octadecanoyl-2-(4Z,7Z,10Z,13Z,16Z,19Z-docosahexaenoyl)-sn-glycero-3-phosphoethanolamine + L-serine = 1-octadecanoyl-2-(4Z,7Z,10Z,13Z,16Z,19Z-docosahexaenoyl)-sn-glycero-3-phosphoserine + ethanolamine [RHEA:41492]
  1-hexadecanoyl-2-(4Z,7Z,10Z,13Z,16Z,19Z-docosahexaenoyl)-sn-glycero-3-phosphoethanolamine + L-serine = 1-hexadecanoyl-2-(4Z,7Z,10Z,13Z,16Z,19Z-docosahexaenoyl)-sn-glycero-3-phosphoserine + ethanolamine [RHEA:41488]
Member: L-serine-phosphatidylethanolamine phosphatidyltransferase (EC 2.7.8.29). Genes: Ptdss1_1 (DYACAS_R08060, A0A7K5VWH3)
  a 1,2-diacyl-sn-glycero-3-phosphoethanolamine + L-serine = a 1,2-diacyl-sn-glycero-3-phospho-L-serine + ethanolamine [RHEA:27606]
  a 1,2-diacyl-sn-glycero-3-phosphocholine + L-serine = a 1,2-diacyl-sn-glycero-3-phospho-L-serine + choline [RHEA:45088]

Pathway: phosphatidylserine biosynthesis (phospholipid metabolism) in Platysteira castanea.
